Organism: Planosporangium flavigriseum. Proteins placed by automatic annotation (unreviewed entries).

Sub-pathway: IMP from hypoxanthine
Step 1 of 1: hypoxanthine phosphoribosyltransferase (EC 2.4.2.8). Genes: hpt (Pfl04_21580, A0A8J3LLY1)
  IMP + diphosphate = hypoxanthine + 5-phospho-alpha-D-ribose 1-diphosphate [RHEA:17973]
  GMP + diphosphate = guanine + 5-phospho-alpha-D-ribose 1-diphosphate [RHEA:25424]

Pathway: IMP biosynthesis via salvage pathway (purine metabolism) in Planosporangium flavigriseum.
